# Chromatin organisation > post-translational histone modification > histone lysine methylation > class-I histone methyltransferase activities > PRC2 histone methylation complex > VRN/FIS/EMF core subcomplexes > component MSI1

Organism: Malus domestica
Source: MapMan bin assignment (PLAZA 5.0)

Genes assigned to this bin (2):
- MD02G1228600
- MD07G1083900

Identifier: 12.3.3.2.1.1.1
Parent bin: Chromatin organisation > post-translational histone modification > histone lysine methylation > class-I histone methyltransferase activities > PRC2 histone methylation complex > VRN/FIS/EMF core subcomplexes
